Pathway: Base excision repair - Edaphobacter albus
KEGG pathway edg03410
Organism: Edaphobacter albus (Prokaryotes > Bacteria > Acidobacteriota > Edaphobacter)
Derived from the reference map by orthology, which does not show that the pathway is active here.
Class: Genetic Information Processing > Replication and repair

[Genes]
  H7846_01695: iron-sulfur cluster loop [K10773; EC 3.2.2.-, 4.2.99.18]
  nth (H7846_10060): endonuclease III [K10773; EC 3.2.2.-, 4.2.99.18]
  mutM (H7846_17015): bifunctional DNA-formamidopyrimidine glycosylase/DNA-(apurinic or apyrimidinic site) lyase [K10563; EC 3.2.2.23, 4.2.99.18]
  H7846_14550: Fpg/Nei family DNA glycosylase [K05522; EC 3.2.2.-, 4.2.99.18]
  H7846_01805: DNA-3-methyladenine glycosylase 2 family protein [K01247; EC 3.2.2.21]
  H7846_10960: DNA-3-methyladenine glycosylase I [K01246; EC 3.2.2.20]
  H7846_09940: uracil-DNA glycosylase [K21929; EC 3.2.2.27]
  H7846_13960: uracil-DNA glycosylase [K21929; EC 3.2.2.27]
  H7846_14185: deoxyribonuclease IV [K01151; EC 3.1.21.2]
  ligA (H7846_03055): NAD-dependent DNA ligase LigA [K01972; EC 6.5.1.2]
